Methylglyoxal degradation in Brevundimonas basaltis

Class: Secondary metabolite metabolism. Proteins placed by automatic annotation (unreviewed entries).

Sub-pathway: (R)-lactate from methylglyoxal
Step 2 of 2: hydroxyacylglutathione hydrolase (EC 3.1.2.6). Genes: gloB (HNQ67_002675, A0A7W8MHY7)
  an S-(2-hydroxyacyl)glutathione + H2O = a 2-hydroxy carboxylate + glutathione + H(+) [RHEA:21864]
